Lipoprotein biosynthesis (N-acyl transfer) in Jiella endophytica

Class: Protein modification. Proteins placed by automatic annotation (unreviewed entries).

Member: apolipoprotein N-acyltransferase (EC 2.3.1.269). Genes: lnt (E3C22_08830, A0A4Y8RQS7)
  N-terminal S-1,2-diacyl-sn-glyceryl-L-cysteinyl-[lipoprotein] + a glycerophospholipid = N-acyl-S-1,2-diacyl-sn-glyceryl-L-cysteinyl-[lipoprotein] + a 2-acyl-sn-glycero-3-phospholipid + H(+) [RHEA:48228]
